GMP biosynthesis in Thermostaphylospora chromogena

Class: Purine metabolism. Proteins placed by automatic annotation (unreviewed entries).

Sub-pathway: GMP from XMP (L-Gln route)
Step 1 of 1: GMP synthase (glutamine-hydrolyzing) (EC 6.3.5.2). Genes: guaA (SAMN04489764_2369, A0A1H1E8P6)
  XMP + L-glutamine + ATP + H2O = GMP + L-glutamate + AMP + diphosphate + 2 H(+) [RHEA:11680]
